Organism: Amphilophus citrinellus. Proteins placed by automatic annotation (unreviewed entries).

Member: deoxyhypusine monooxygenase (EC 1.14.99.29). Genes: DOHH (A0A3Q0SJ80)
  [eIF5A protein]-deoxyhypusine + AH2 + O2 = [eIF5A protein]-hypusine + A + H2O [RHEA:14101]

Pathway: eIF5A hypusination (protein modification) in Amphilophus citrinellus.
